Organism: Kalanchoe fedtschenkoi
Source: KfedtschenkoiCyc enzyme list, placed on PMN pathways by enzyme name (computationally predicted pathway/genome database)

Reactions in order:
1. ammonium + L-glutamate + ATP => H+ + L-glutamine + ADP + phosphate (EC 6.3.1.2)
   enzyme: glutamine synthetase, encoded by Kaladp0076s0222, Kaladp0008s0580, Kaladp0278s0018, Kaladp0088s0112, Kaladp0055s0551, Kaladp0822s0015, Kaladp0095s0804, Kaladp0095s0806, Kaladp0039s0350, Kaladp0062s0062
2. L-glutamine + 2-oxoglutarate + NADH + H+ => 2 L-glutamate + NAD+ (EC 1.4.1.14)
   enzyme: glutamate synthase, encoded by Kaladp0052s0004

Genes (11): Kaladp0076s0222, Kaladp0008s0580, Kaladp0278s0018, Kaladp0088s0112, Kaladp0055s0551, Kaladp0822s0015, Kaladp0095s0804, Kaladp0095s0806, Kaladp0039s0350, Kaladp0062s0062, Kaladp0052s0004

Pathway name: ammonia assimilation cycle I

Identifier: PWY-6963
Synonyms: GS/GOGAT pathway
Pathway class: Ammonia Assimilation
Part of: superpathway of ammonia assimilation (plants)
Sub-pathways: L-glutamine biosynthesis I; L-glutamate biosynthesis IV
Evidence in the reference record: computational

Summary (from the reference record of this pathway):
The primary nitrogen assimilation routes in photosynthetic eukaryotes and prokaryotes are nitrogen fixation, nitrate assimilation, and ammonia assimilation. Ammonia is liberated by photorespiration, protein and amino acid metabolism, and the breakdown of nitrogen transport compounds. The rate of ammonia generation during photorespiration is about 10 times the rate of nitrate assimilation. The ammonia released from photorespiration is immediately re-assimilated via the ammonia assimilation cycle. The net result of this cycle is the conversion of one molecule of ammonia to one molecule of glutamate at the expense of one ATP molecule. The pathway includes two steps catalyzed by glutamine synthetase (GS) and glutamate synthase (also known as glutamine oxoglutarate aminotansferase or GOGAT), and thus is often referred to as the GS/GOGAT pathway. Two types of GOGAT are known in photosynthetic organisms - NADH-dependent, and ferredoxin-dependent. NADH-GOGAT is found in the nucleus of vascular plants, fungi, and diatoms. The ferredoxin-dependent enzyme is only found in Cyanobacteria and photosynthetic eukaryotes (see ammonia assimilation cycle II). An NADPH-dependent version of GOGAT is found in non-photosynthetic bacteria and archaea (see ammonia assimilation cycle III).
